Pathway: Terpenoid backbone biosynthesis - Thiothrix litoralis
KEGG pathway tlo00900
Organism: Thiothrix litoralis (Prokaryotes > Bacteria > other Gammaproteobacteria > Thiothrix)
Genes are placed on KEGG's reference pathway by orthology. The organism may not use every step.
Class: Metabolism > Metabolism of terpenoids and polyketides

Terpenoids, also known as isoprenoids, are a large class of natural products consisting of isoprene (C5) units. There are two biosynthetic pathways, the mevalonate pathway and the non-mevalonate pathway or the MEP/DOXP pathway, for the terpenoid building blocks: isopentenyl diphosphate (IPP) and dimethylallyl diphosphate (DMAPP). The action of prenyltransferases then generates higher-order building blocks: geranyl diphosphate (GPP), farsenyl diphosphate (FPP), and geranylgeranyl diphosphate (GGPP), which are the precursors of monoterpenoids (C10), sesquiterpenoids (C15), and diterpenoids (C20), respectively. Condensation of these building blocks gives rise to the precursors of sterols (C30) and carotenoids (C40). The MEP/DOXP pathway is absent in higher animals and fungi, but in green plants the MEP/DOXP and mevalonate pathways co-exist in separate cellular compartments. The MEP/DOXP pathway, operating in the plastids, is responsible for the formation of essential oil monoterpenes and linalyl acetate, some sesquiterpenes, diterpenes, and carotenoids and phytol. The mevalonate pathway, operating in the cytosol, gives rise to triterpenes, sterols, and most sesquiterpenes.

[C5 isoprenoid biosynthesis, non-mevalonate pathway (module M00096, complete in this genome)]
Step 1: D-Glyceraldehyde 3-phosphate + Pyruvate <=> 1-Deoxy-D-xylulose 5-phosphate. Pyruvate + D-Glyceraldehyde 3-phosphate <=> 1-Deoxy-D-xylulose 5-phosphate + CO2 (R05636, EC 2.2.1.7). Catalysed by 1-deoxy-D-xylulose-5-phosphate synthase: dxs (J9253_19980).
Step 2: 1-Deoxy-D-xylulose 5-phosphate => 2-C-Methyl-D-erythritol 4-phosphate. 2-C-Methyl-D-erythritol 4-phosphate + NADP+ <=> 1-Deoxy-D-xylulose 5-phosphate + NADPH + H+ (R05688, EC 1.1.1.267). Catalysed by 1-deoxy-D-xylulose-5-phosphate reductoisomerase: J9253_10485.
Step 3: 2-C-Methyl-D-erythritol 4-phosphate => 4-(Cytidine 5'-diphospho)-2-C-methyl-D-erythritol. 2-C-Methyl-D-erythritol 4-phosphate + CTP <=> 4-(Cytidine 5'-diphospho)-2-C-methyl-D-erythritol + Diphosphate (R05633, EC 2.7.7.60). Catalysed by 2-C-methyl-D-erythritol 4-phosphate cytidylyltransferase: ispD (J9253_02325).
Step 4: 4-(Cytidine 5'-diphospho)-2-C-methyl-D-erythritol => 2-Phospho-4-(cytidine 5'-diphospho)-2-C-methyl-D-erythritol. 4-(Cytidine 5'-diphospho)-2-C-methyl-D-erythritol + ATP <=> 2-Phospho-4-(cytidine 5'-diphospho)-2-C-methyl-D-erythritol + ADP (R05634, EC 2.7.1.148). Catalysed by 4-diphosphocytidyl-2-C-methyl-D-erythritol kinase: ispE (J9253_02225).
Step 5: 2-Phospho-4-(cytidine 5'-diphospho)-2-C-methyl-D-erythritol => 2-C-Methyl-D-erythritol 2,4-cyclodiphosphate. 2-Phospho-4-(cytidine 5'-diphospho)-2-C-methyl-D-erythritol <=> 2-C-Methyl-D-erythritol 2,4-cyclodiphosphate + CMP (R05637, EC 4.6.1.12). Catalysed by 2-C-methyl-D-erythritol 2,4-cyclodiphosphate synthase: ispF (J9253_09845).
Step 6: 2-C-Methyl-D-erythritol 2,4-cyclodiphosphate => 1-Hydroxy-2-methyl-2-butenyl 4-diphosphate. 2-C-Methyl-D-erythritol 2,4-cyclodiphosphate + 2 Reduced ferredoxin <=> 1-Hydroxy-2-methyl-2-butenyl 4-diphosphate + H2O + 2 Oxidized ferredoxin (R08689, EC 1.17.7.1). Catalysed by (E)-4-hydroxy-3-methylbut-2-enyl-diphosphate synthase: ispG (J9253_01440). Alternatively: 1-Hydroxy-2-methyl-2-butenyl 4-diphosphate + H2O + Oxidized flavodoxin <=> 2-C-Methyl-D-erythritol 2,4-cyclodiphosphate + Reduced flavodoxin (R10859, EC 1.17.7.3). Catalysed by (E)-4-hydroxy-3-methylbut-2-enyl-diphosphate synthase: ispG.
Step 7: 1-Hydroxy-2-methyl-2-butenyl 4-diphosphate => Isopentenyl diphosphate. 1-Hydroxy-2-methyl-2-butenyl 4-diphosphate + 2 Reduced ferredoxin + 2 H+ <=> Isopentenyl diphosphate + 2 Oxidized ferredoxin + H2O (R05884, EC 1.17.7.4). Catalysed by 4-hydroxy-3-methylbut-2-en-1-yl diphosphate reductase: ispH (J9253_16275).
Step 8: Isopentenyl diphosphate <=> Dimethylallyl diphosphate (R01123, EC 5.3.3.2). Catalysed by isopentenyl-diphosphate Delta-isomerase: idi (J9253_13435).

[C10-C20 isoprenoid biosynthesis, bacteria (module M00364, complete in this genome)]
Step 1: Dimethylallyl diphosphate + Isopentenyl diphosphate => Geranyl diphosphate. Dimethylallyl diphosphate + Isopentenyl diphosphate <=> Diphosphate + Geranyl diphosphate (R01658, EC 2.5.1.1). Catalysed by geranylgeranyl diphosphate synthase, type II: ispA (J9253_19975).
Step 2: Geranyl diphosphate + Isopentenyl diphosphate => trans,trans-Farnesyl diphosphate. Geranyl diphosphate + Isopentenyl diphosphate <=> Diphosphate + trans,trans-Farnesyl diphosphate (R02003, EC 2.5.1.10). Catalysed by geranylgeranyl diphosphate synthase, type II: ispA.
Step 3: trans,trans-Farnesyl diphosphate + Isopentenyl diphosphate => Geranylgeranyl diphosphate. trans,trans-Farnesyl diphosphate + Isopentenyl diphosphate <=> Diphosphate + Geranylgeranyl diphosphate (R02061, EC 2.5.1.29). Catalysed by geranylgeranyl diphosphate synthase, type II: ispA.

[Further reactions]
Acetyl-CoA <=> Acetoacetyl-CoA. 2 Acetyl-CoA <=> CoA + Acetoacetyl-CoA (R00238, EC 2.3.1.9). Catalysed by acetyl-CoA C-acetyltransferase: J9253_12445.
trans-Anhydromevalonate 5-phosphate => Isopentenyl phosphate. trans-Anhydromevalonate 5-phosphate <=> Isopentenyl phosphate + CO2 (R12895, EC 4.1.1.126). Catalysed by flavin prenyltransferase: J9253_01860.
1-Hydroxy-2-methyl-2-butenyl 4-diphosphate => Dimethylallyl diphosphate. Dimethylallyl diphosphate + 2 Oxidized ferredoxin + H2O <=> 1-Hydroxy-2-methyl-2-butenyl 4-diphosphate + 2 Reduced ferredoxin + 2 H+ (R08210, EC 1.17.7.4). Catalysed by 4-hydroxy-3-methylbut-2-en-1-yl diphosphate reductase: ispH.
trans,trans-Farnesyl diphosphate => di-trans,poly-cis-Undecaprenyl diphosphate. trans,trans-Farnesyl diphosphate + 8 Isopentenyl diphosphate <=> di-trans,poly-cis-Undecaprenyl diphosphate + 8 Diphosphate (R06447, EC 2.5.1.31). Catalysed by undecaprenyl diphosphate synthase: uppS (J9253_10495).
trans,trans-Farnesyl diphosphate => all-trans-Octaprenyl diphosphate. trans,trans-Farnesyl diphosphate + 5 Isopentenyl diphosphate <=> all-trans-Octaprenyl diphosphate + 5 Diphosphate (R09248, EC 2.5.1.90). Catalysed by octaprenyl-diphosphate synthase: ispB (J9253_14775).
S-Farnesyl protein => Protein C-terminal S-farnesyl-L-cysteine. S-Farnesyl protein + H2O <=> Protein C-terminal S-farnesyl-L-cysteine + Peptide (R09845, EC 3.4.24.84). Catalysed by STE24 endopeptidase: J9253_20120.

[Compounds on the reference map, across all species]
Pyruvate; Acetyl-CoA; D-Glyceraldehyde 3-phosphate; Isopentenyl diphosphate; Dimethylallyl diphosphate; Acetoacetyl-CoA; Geranyl diphosphate; Geranylgeranyl diphosphate; (S)-3-Hydroxy-3-methylglutaryl-CoA; (R)-Mevalonate; trans,trans-Farnesyl diphosphate; (R)-5-Phosphomevalonate; (2E,6E)-Farnesol; (R)-5-Diphosphomevalonate; all-trans-Hexaprenyl diphosphate; cis-1,4-Polyisoprene; 2-trans,6-trans-Farnesal; all-trans-Nonaprenyl diphosphate; all-trans-Octaprenyl diphosphate; all-trans-Heptaprenyl diphosphate; all-trans-Pentaprenyl diphosphate; Protein C-terminal S-farnesyl-L-cysteine; di-trans,poly-cis-Undecaprenyl diphosphate; Protein C-terminal S-farnesyl-L-cysteine methyl ester; Phytyl diphosphate; ditrans,polycis-Polyprenyl diphosphate; Polyprenol; 2-C-Methyl-D-erythritol 4-phosphate; 4-(Cytidine 5'-diphospho)-2-C-methyl-D-erythritol; 2-Phospho-4-(cytidine 5'-diphospho)-2-C-methyl-D-erythritol; 1-Deoxy-D-xylulose 5-phosphate; 2-C-Methyl-D-erythritol 2,4-cyclodiphosphate; 1-Hydroxy-2-methyl-2-butenyl 4-diphosphate; Isoprene; 2-cis,6-trans-Farnesyl diphosphate; all-trans-Decaprenyl diphosphate; trans,octacis-Decaprenyl diphosphate; Farnesylcysteine; 2-cis,6-cis-Farnesyl diphosphate; tritrans,heptacis-Undecaprenyl diphosphate; trans,polycis-Polyprenyl diphosphate; S-Farnesyl protein; trans,trans-Farnesyl phosphate; Isopentenyl phosphate; (R)-Mevalonate 3-phosphate; (R)-Mevalonate 3,5-bisphosphate; trans-Anhydromevalonate 5-phosphate

[Modules complete in this genome]
C10-C20 isoprenoid biosynthesis, bacteria (M00364)
C5 isoprenoid biosynthesis, non-mevalonate pathway (M00096)

[Related pathways]
Glycolysis / Gluconeogenesis; Ubiquinone and other terpenoid-quinone biosynthesis; Cysteine and methionine metabolism
